L-alanine degradation via transaminase pathway in Malassezia pachydermatis

Class: Amino-acid degradation. Proteins placed by automatic annotation (unreviewed entries).

Other members. Genes: Malapachy_0049 (A0A0N0RS10)
